Pentose phosphate pathway in Streptomyces thermolilacinus SPC6

Class: Carbohydrate degradation. Proteins placed by automatic annotation (unreviewed entries).

Sub-pathway: D-glyceraldehyde 3-phosphate and beta-D-fructose 6-phosphate from D-ribose 5-phosphate and D-xylulose 5-phosphate (non-oxidative stage)
Step 2 of 3: transaldolase (EC 2.2.1.2). Genes: tal (J116_022045, A0A1D3DWN9)
  D-sedoheptulose 7-phosphate + D-glyceraldehyde 3-phosphate = D-erythrose 4-phosphate + beta-D-fructose 6-phosphate [RHEA:17053]

Sub-pathway: D-ribulose 5-phosphate from D-glucose 6-phosphate (oxidative stage)
Step 1 of 3: glucose-6-phosphate dehydrogenase (NADP(+)) (EC 1.1.1.49); glucose-6-phosphate dehydrogenase [NAD(P)(+)] (EC 1.1.1.363). Genes: zwf (J116_022040, A0A1D3DWN5)
  D-glucose 6-phosphate + NADP(+) = 6-phospho-D-glucono-1,5-lactone + NADPH + H(+) [RHEA:15841]
Step 2 of 3: 6-phosphogluconolactonase (EC 3.1.1.31). Genes: pgl (J116_022030, A0A1D3DWN4)
  6-phospho-D-glucono-1,5-lactone + H2O = 6-phospho-D-gluconate + H(+) [RHEA:12556]
